Terpenoid backbone biosynthesis in Brugia malayi
Subsystem of Path2Models BMID000000141115, a genome-scale metabolic model of Brugia malayi. It holds 14 reactions and 15 genes.
The model assigns no subsystems; reactions are grouped by the KEGG pathway of their KEGG reaction, so a group may be only a fragment of its pathway. Arrows are two-way because the pipeline did not curate directions.

1. Acetyl-CoA:acetyl-CoA C-acetyltransferase, EC 2.3.1.16, 2.3.1.9
   CoA + acetoacetyl-CoA(4-) <=> 2 acetyl-CoA(4-)  (intracellular)
   Genes: Bm13843

2. (R)-Mevalonate:NADP+ oxidoreductase (CoA acylating), EC 1.1.1.34
   2 H(+) + (3S)-3-hydroxy-3-methylglutaryl-CoA(5-) + 2 NADPH <=> CoA + (R)-mevalonate + 2 NADP(+)  (intracellular)
   Genes: Bma-hmgr-1

3. ATP:(R)-mevalonate 5-phosphotransferase, EC 2.7.1.36
   H(+) + (R)-5-phosphonatomevalonate(3-) + ADP <=> ATP + (R)-mevalonate  (intracellular)
   Genes: Bma-mvk-1

4. Isopentenyl-diphosphate delta3-delta2-isomerase, EC 5.3.3.2
   Dimethylallyl diphosphate <=> Isopentenyl diphosphate  (intracellular)
   Genes: Bma-idi-1

5. ATP:(R)-5-diphosphomevalonate carboxy-lyase (adding ATP; isopentenyl-diphosphate-forming), EC 4.1.1.33
   H(+) + CO(2) + ADP + Isopentenyl diphosphate + phosphate <=> ATP + (R)-Mevalonate-5-diphosphate  (intracellular)
   Genes: Bm13990

6. ATP:(R)-5-phosphomevalonate phosphotransferase, EC 2.7.4.2
   (R)-Mevalonate-5-diphosphate + ADP <=> H(+) + ATP + (R)-5-phosphonatomevalonate(3-)  (intracellular)
   Genes: Bm3767

7. GPPSYN-RXN, EC 2.5.1.1, 2.5.1.10, 2.5.1.29
   Dimethylallyl diphosphate + Isopentenyl diphosphate <=> Geranyl diphosphate + diphosphate(3-)  (intracellular)
   Genes: Bm1 or Bma-fdps-1

8. Geranyl-diphosphate:isopentenyl-diphosphate geranyltrans-transferase, EC 2.5.1.1, 2.5.1.10, 2.5.1.29
   Geranyl diphosphate + Isopentenyl diphosphate <=> diphosphate(3-) + Farnesyl diphosphate  (intracellular)
   Genes: Bm1 or Bma-fdps-1

9. trans,trans-Farnesyl-diphosphate:isopentenyl-diphosphate farnesyltranstransferase, EC 2.5.1.29
   Farnesyl diphosphate + Isopentenyl diphosphate <=> diphosphate(3-) + Geranylgeranyl diphosphate  (intracellular)
   Genes: Bm1

10. (2E,6E)-farnesyl-diphosphate:isopentenyl-diphosphate cistransferase (adding 10-55 isopentenyl units), EC 2.5.1.87
   Farnesyl diphosphate + Isopentenyl diphosphate <=> diphosphate(3-) + Dehydrodolichol diphosphate  (intracellular)
   Genes: Bm5483

11. (2E,6E)-farnesyl-diphosphate:isopentenyl-diphosphate farnesyltranstransferase (adding 7 isopentenyl units), EC 2.5.1.91
   H(+) + Farnesyl diphosphate + 7 Isopentenyl diphosphate <=> 7 diphosphate(3-) + all-trans-decaprenyl diphosphate  (intracellular)
   Genes: Bma-coq-1

12. farnesyl-diphosphate:protein-cysteine farnesyltransferase, EC 2.5.1.58
   Farnesyl diphosphate + Protein-cysteine <=> diphosphate(3-) + S-Farnesyl protein  (intracellular)
   Genes: Bma-fnta-1 or Bma-fntb-1

13. CAAX protease, EC 3.4.22.-, 3.4.24.84
   H2O + S-Farnesyl protein <=> a peptide + Protein C-terminal S-farnesyl-L-cysteine  (intracellular)
   Genes: Bma-fce-2 or Bma-fce-1

14. S-Adenosyl-L-methionine:protein-C-terminal-S-farnesyl-L-cysteine O-methyltransferase, EC 2.1.1.100
   S-adenosyl-L-homocysteine + Protein C-terminal S-farnesyl-L-cysteine methyl ester <=> S-adenosyl-L-methionine + Protein C-terminal S-farnesyl-L-cysteine  (intracellular)
   Genes: Bm18573